TCA cycle in Methylocapsa D3K7

Genome GCF_029855125.1 (Alphaproteobacteria); 13 of 16 orthologous groups present.

- GltA, Citrate synthase (COG0372; EC 2.3.3.16): QEV83_RS11985 (WP_280127961.1, 430 aa)
  oxaloacetate + acetyl-CoA + H2O = citrate + CoA + H(+)
- AcnA, Aconitase A (COG1048; EC 4.2.1.3): QEV83_RS14025 (WP_280128333.1, 908 aa)
  citrate = D-threo-isocitrate
- Icd, Isocitrate dehydrogenase (COG0538; EC 1.1.1.42): QEV83_RS17600 (WP_280128956.1, 405 aa)
  D-threo-isocitrate + NADP(+) = 2-oxoglutarate + CO2 + NADPH
- LeuB, Isocitrate dehydrogenase (COG0473; EC 1.1.1.42): QEV83_RS14030 (WP_280128334.1, 369 aa)
  D-threo-isocitrate + NADP(+) = 2-oxoglutarate + CO2 + NADPH
- SucA, 2-oxoglutarate dehydrogenase complex, dehydrogenase (E1) component (COG0567; EC 1.2.4.2): QEV83_RS10060 (WP_280131016.1, 1002 aa)
  N(6)-[(R)-lipoyl]-L-lysyl-[protein] + 2-oxoglutarate + H(+) = N(6)-[(R)-S(8)-succinyldihydrolipoyl]-L-lysyl-[protein] + CO2
- SucD, Succinyl-CoA synthetase, alpha subunit (COG0074; EC 6.2.1.5): QEV83_RS04550 (WP_280130063.1, 294 aa), QEV83_RS10055 (WP_280127621.1, 294 aa)
  succinate + ATP + CoA = succinyl-CoA + ADP + phosphate
- SucC, Succinyl-CoA synthetase, beta subunit (COG0045; EC 6.2.1.5): QEV83_RS04555 (WP_280130064.1, 396 aa), QEV83_RS10050 (WP_280127620.1, 398 aa)
  succinate + ATP + CoA = succinyl-CoA + ADP + phosphate
- SdhA, Succinate dehydrogenase, flavoprotein subunit (COG1053; EC 1.3.5.1): QEV83_RS00185 (WP_280129309.1, 575 aa), QEV83_RS03550 (WP_280129889.1, 612 aa)
  a quinone + succinate = fumarate + a quinol
- SdhB/FrdB, Succinate dehydrogenase, Fe-S protein subunit (COG0479; EC 1.3.5.1): QEV83_RS03545 (WP_280129888.1, 259 aa)
  a quinone + succinate = fumarate + a quinol
- TtdA, Fumarate hydratase class I, N-terminal domain (COG1951; EC 4.2.1.2): QEV83_RS11610 (WP_280127889.1, 538 aa)
  (S)-malate = fumarate + H2O
- FumA, Fumarate hydratase class I, C-terminal domain (COG1838; EC 4.2.1.2): QEV83_RS11610 (WP_280127889.1, 538 aa)
  (S)-malate = fumarate + H2O
- FumC, Fumarase hydratase, class II (COG0114; EC 4.2.1.2): QEV83_RS15325 (WP_280128555.1, 467 aa)
  (S)-malate = fumarate + H2O
- Mdh, Malate dehydrogenase (COG0039; EC 1.1.1.37): QEV83_RS10045 (WP_280127619.1, 321 aa)
  (S)-malate + NAD(+) = oxaloacetate + NADH + H(+)
Not found in this genome: AcnB (COG1049), IcdM (COG2838), AllD (COG2055)
